# Taurine and hypotaurine metabolism - Brucella canis ATCC 23365
KEGG pathway bcs00430
Organism: Brucella canis ATCC 23365 (Prokaryotes > Bacteria > Alphaproteobacteria > Brucella)
Projected from a reference pathway through KEGG orthologs, so not all of it need apply to this organism.
Class: Metabolism > Metabolism of other amino acids

[Reactions]
- Acetyl phosphate <=> Acetate. ATP + Acetate <=> ADP + Acetyl phosphate (R00315, EC 2.7.2.1). Catalysed by acetate kinase: ackA (BCAN_B0389).
- L-Glutamate => 2-Oxoglutarate. L-Glutamate + NAD+ + H2O <=> 2-Oxoglutarate + Ammonia + NADH + H+ (R00243, EC 1.4.1.2). Catalysed by glutamate dehydrogenase: BCAN_A1857.
